Purine catabolism in Halomonas campaniensis LS21
Subsystem of AGORA2 Halomonas campaniensis LS21, a genome-scale metabolic model of Halomonas campaniensis LS21, version 2.01. It holds 11 reactions and 14 genes.
Reactions are grouped by the subsystem they have in other AGORA2 strains.

reaction | equation | compartment | EC | gene rule | PMID
5aizc decarboxylase | 5-amino-1-(5-phospho-D-ribosyl)imidazole-4-carboxylate + H+ => 5-amino-1-(5-phospho-D-ribosyl)imidazole + CO2 | cytoplasm | 4.1.1.21 | (FF32_RS00425 and FF32_RS00430) or FF32_RS00425 or FF32_RS00430 | -
Adenosine Deaminase | Adenosine + H2O + H+ => Inosine + Ammonium | cytoplasm | 3.5.4.4 | FF32_RS13985 | -
Purine-Nucleoside Phosphorylase (Inosine) | Inosine + phosphate <=> Hypoxanthine + alpha-D-Ribose 1-phosphate | cytoplasm | 2.4.2.1, 2.4.2.15 | FF32_RS10285 or FF32_RS00915 | -
Purine-Nucleoside Phosphorylase (Deoxyinosine) | Deoxyinosine + phosphate <=> 2-Deoxy-D-ribose 1-phosphate + Hypoxanthine | cytoplasm | 2.4.2.1, 2.4.2.4 | FF32_RS00915 or FF32_RS10285 | -
Purine-Nucleoside Phosphorylase (Deoxyadenosine) | 2-deoxyadenosine + phosphate <=> 2-Deoxy-D-ribose 1-phosphate + Adenine | cytoplasm | 2.4.2.1 | FF32_RS10285 or FF32_RS00915 | -
Purine-Nucleoside Phosphorylase (Deoxyguanosine) | Deoxyguanosine + phosphate <=> 2-Deoxy-D-ribose 1-phosphate + Guanine | cytoplasm | 2.4.2.1, 2.4.2.4 | FF32_RS00915 or FF32_RS10285 | -
Guanine Deaminase | Guanine + H2O + H+ => Ammonium + Xanthine | cytoplasm | 3.5.4.3 | FF32_RS14015 or FF32_RS07670 | -
Xanthine phosphoribosyltransferase, reversible | Diphosphate + Xanthosine 5-phosphate <=> 5-Phospho-alpha-D-ribose 1-diphosphate + Xanthine | cytoplasm | 2.4.2.22, 2.4.2.8 | FF32_RS13865 or FF32_RS13795 | -
Xanthine:NAD+ Oxidoreductase | H2O + NAD+ + Xanthine => H+ + NADH + Urate | cytoplasm | 1.17.1.4 | (FF32_RS14025 or FF32_RS07675) and (FF32_RS14030 or FF32_RS07680) and (FF32_RS07680 or FF32_RS14030) | -
Purine-Nucleoside Phosphorylase (Guanosine) | Guanosine + phosphate <=> Guanine + alpha-D-Ribose 1-phosphate | cytoplasm | 2.4.2.1, 2.4.2.15 | FF32_RS00915 or FF32_RS10285 | -
5-Nucleotidase (IMP) | H2O + IMP => Inosine + phosphate | cytoplasm | 3.1.3.5, 3.1.3.99 | FF32_RS12920 | -

Genes: FF32_RS00425, FF32_RS00430, FF32_RS13985, FF32_RS14015, FF32_RS07670, FF32_RS12920, FF32_RS10285, FF32_RS00915, FF32_RS13865, FF32_RS13795, FF32_RS14025, FF32_RS07675, FF32_RS14030, FF32_RS07680